EMBL GEMs Mesorhizobium ciceri biovar biserrulae WSM1271: Lipids
Organism: Mesorhizobium ciceri biovar biserrulae WSM1271
5 reactions and 1 gene.
The model file names no subsystems; reactions are grouped by the subsystem or pathway that their identifiers have in BiGG, VMH, KEGG or MetaCyc, so a group may be only a fragment of its pathway.

- Acetyl-CoA + Decanoyl CoA <=> 3-Oxododecanoyl-CoA + CoA in the cytosol. Acetyl CoA C acyltransferase  decanoyl CoA (EC 2.3.1.16), no gene assigned.
- Acetyl-CoA + Dodecanoyl CoA n C120CoA <=> 3-Oxotetradecanoyl-CoA + CoA in the cytosol. Acetyl CoA C acyltransferase  dodecanoyl CoA, no gene assigned.
- O2 + 2 2-Methylbutanoyl-CoA => 2 H2O + 2 Trans-2-Methylbut-2-enoyl-CoA in the cytosol. Acyl CoA dehydrogenase  2 methylbutnoyl CoA (EC 1.3.99.2), encoded by YP_004142576.1.
- NAD+ + Decanoyl CoA <=> Trans-Dec-2-enoyl-CoA + H+ + NADH in the cytosol. Acyl CoA dehydrogenase  decanoyl CoA (EC 1.1.1, 1.3.99.3), encoded by YP_004142576.1.
- NAD+ + Dodecanoyl CoA n C120CoA <=> H+ + NADH + Trans Dodec 2 enoyl CoA in the cytosol. Acyl CoA dehydrogenase  dodecanoyl CoA, encoded by YP_004142576.1.